Pathway: Toll-like receptor signaling pathway - Triticum dicoccoides (wild emmer wheat)
KEGG pathway tdc04620
Organism: Triticum dicoccoides (wild emmer wheat) (Eukaryotes > Plants > Monocots > Grass family)
Genes are placed on KEGG's reference pathway by orthology. The organism may not use every step.
Class: Organismal Systems > Immune system

[Genes]
- 119287637: mitogen-activated protein kinase kinase 1-like [K04368; EC 2.7.12.2]
- 119291785: mitogen-activated protein kinase kinase 1 [K04368; EC 2.7.12.2]
- 119271416: rac-like GTP-binding protein 1 [K04392]
- 119281152: rac-like GTP-binding protein 1 [K04392]
- 119285988: rac-like GTP-binding protein 5 [K04392]
- 119286834: rac-like GTP-binding protein 2 [K04392]
- 119314547: rac-like GTP-binding protein 6 [K04392]
- 119317878: rac-like GTP-binding protein 3 [K04392]
- 119322453: rac-like GTP-binding protein 6 isoform X1 [K04392]
- 119323624: rac-like GTP-binding protein 3 [K04392]
- 119331618: rac-like GTP-binding protein 4 [K04392]
- 119341567: rac-like GTP-binding protein 4 [K04392]
- 119348905: rac-like GTP-binding protein 5 [K04392]
- 119348982: rac-like GTP-binding protein 2 [K04392]
- 119322557: probable LRR receptor-like serine/threonine-protein kinase At3g47570 [K04730; EC 2.7.11.1]
- 119302002: putative BPI/LBP family protein At1g04970 [K05399]
- 119310757: putative BPI/LBP family protein At1g04970 isoform X1 [K05399]
- 119329774: putative BPI/LBP family protein At1g04970 [K05399]
- 119338125: putative BPI/LBP family protein At1g04970 [K05399]
